Organism: Homo sapiens
Evidence: text mining, prediction, high-throughput screens or automatic expansion of pathway diagrams; not curated as such by hand

Text-mined or predicted regulation:
- ARX (Homeobox protein ARX) induces transcription of [this gene product] [ExTRI; PMID 18923043]
- Transcription factors without a cited paper, each regulates transcription of [this gene product]: ARID2, ETV1, PAX6, PCGF2, SOX13 [ReMap, DoRothEA confidence D]; CEBPA, CTCF, E2F4, EGR1, ETS1, FOS, FOXA1, HNF4A, PRDM14, STAT1, TFAP2C [PAZAR, DoRothEA confidence D]; CEBPB, CTBP2, SUZ12, TCF12 [ENCODE-proximal]

Target: DLX1
Identifier: P56177
Protein name: Homeobox protein DLX-1